Organism: Coffea canephora
Source: MapMan bin assignment (PLAZA 5.0)

Genes assigned to this bin (2):
- Cc06_g07610
- Cc08_g00320

MapMan bin: Solute transport > channels > MCU calcium uniporter complex > regulator component MICU
Identifier: 24.3.15.2
Parent bin: Solute transport > channels > MCU calcium uniporter complex
